A KEGG organism pathway
Organism: Tripterygium wilfordii (thunder duke vine) (Eukaryotes > Plants > Eudicots > Bittersweet family)
Projected from a reference pathway through KEGG orthologs, so not all of it need apply to this organism.

## Genes
* 119996788: eukaryotic translation initiation factor 2 subunit alpha homolog [K03237]
* 120015785: eukaryotic translation initiation factor 2 subunit alpha homolog [K03237]
* 119988253: eukaryotic translation initiation factor 2 subunit beta-like [K03238]
* 120006500: eukaryotic translation initiation factor 2 subunit beta-like [K03238]
* 120015340: eukaryotic translation initiation factor 2 subunit gamma-like [K03242]
* 119980913: translation initiation factor eIF-2B subunit beta-like [K03754]
* 120004889: translation initiation factor eIF-2B subunit beta-like [K03754]
* 119983103: heat shock 70 kDa protein, mitochondrial-like [K04043]
* 119984247: heat shock 70 kDa protein, mitochondrial [K04043]
* 119995039: heat shock 70 kDa protein, mitochondrial-like [K04043]
* 119980632: chaperonin CPN60-like 2, mitochondrial [K04077; EC 5.6.1.7]
* 119992483: chaperonin 60 subunit beta 3, chloroplastic [K04077; EC 5.6.1.7]
* 119996694: chaperonin 60 subunit beta 3, chloroplastic-like [K04077; EC 5.6.1.7]
* 120001369: ruBisCO large subunit-binding protein subunit alpha-like isoform X1 [K04077; EC 5.6.1.7]
* 120001496: chaperonin 60 subunit beta 4, chloroplastic-like isoform X1 [K04077; EC 5.6.1.7]
* 120012865: chaperonin CPN60-2, mitochondrial [K04077; EC 5.6.1.7]
* 120014502: chaperonin CPN60-2, mitochondrial [K04077; EC 5.6.1.7]
* 120016561: chaperonin 60 subunit beta 2, chloroplastic [K04077; EC 5.6.1.7]
* 119984108: heat shock protein 83-like [K04079]
* 119985850: heat shock protein 83 [K04079]
* 119986132: heat shock cognate protein 80-like [K04079]
* 119988069: heat shock cognate protein 80-like [K04079]
* 119988968: heat shock cognate protein 80 [K04079]
* 119988760: serine/threonine-protein phosphatase PP1 isozyme 4-like [K06269; EC 3.1.3.16]
* 119998708: serine/threonine-protein phosphatase PP1 isozyme 1-like [K06269; EC 3.1.3.16]
* 119998776: serine/threonine-protein phosphatase PP1-like isoform X1 [K06269; EC 3.1.3.16]
* 120000793: serine/threonine-protein phosphatase PP1 isoform X1 [K06269; EC 3.1.3.16]
* 120002785: serine/threonine-protein phosphatase PP1 isozyme 2 [K06269; EC 3.1.3.16]
* 120005843: serine/threonine-protein phosphatase PP1 isozyme 4 [K06269; EC 3.1.3.16]
* 120009337: serine/threonine-protein phosphatase PP1 isozyme 9-like [K06269; EC 3.1.3.16]
* 120014089: serine/threonine-protein phosphatase PP1 isozyme 2-like isoform X1 [K06269; EC 3.1.3.16]
* 120015169: serine/threonine-protein phosphatase PP1 isozyme 3-like [K06269; EC 3.1.3.16]
* 119982056: serine/threonine-protein kinase TOR isoform X1 [K07203; EC 2.7.11.1]
* 119998099: regulatory-associated protein of TOR 1-like isoform X1 [K07204]
* 120012196: regulatory-associated protein of TOR 1-like [K07204]
* 119999873: target of rapamycin complex subunit LST8 [K08266]
* 119983374: autophagy-related protein 8f-like [K08341]
* 119986562: autophagy-related protein 8f [K08341]
* 119988688: autophagy-related protein 8C [K08341]
* 119990792: autophagy-related protein 8d isoform X1 [K08341]
* 119999647: autophagy-related protein 8C-like isoform X1 [K08341]
* 120004062: autophagy-related protein 8i-like [K08341]
* 120004616: autophagy-related protein 8f-like [K08341]
* 120006277: autophagy-related protein 8C-like [K08341]
* 120013943: autophagy-related protein 8i-like [K08341]
* 120017250: autophagy-related protein 8f-like [K08341]
* 120008555: lon protease homolog 1, mitochondrial-like [K08675; EC 3.4.21.53]
* 119981059: luminal-binding protein [K09490; EC 5.6.1.10]
* 119987131: luminal-binding protein-like [K09490; EC 5.6.1.10]
* 120010645: heat shock 70 kDa protein BIP1-like [K09490; EC 5.6.1.10]
* 120016933: luminal-binding protein 5 [K09490; EC 5.6.1.10]
* 119984214: telomere length regulation protein TEL2 homolog [K11137]
* 119989047: uncharacterized protein LOC119989047 [K20403]
* 119982158: coiled-coil-helix-coiled-coil-helix domain-containing protein 10, mitochondrial-like [K22759]
* 119983165: hemiasterlin resistant protein 1-like [K22759]
* 120003234: metalloendopeptidase OMA1, mitochondrial [K23010; EC 3.4.24.-]

This pathway is Integrated stress response (ISR) signaling pathway - Tripterygium wilfordii (thunder duke vine).
KEGG pathway twl04156
Class: Cellular Processes > Cell growth and death
